Organism: Trochodendron aralioides
Source: MapMan bin assignment (PLAZA 5.0)

Genes assigned to this bin (6):
TAR365G0156, TAR628G0579, TAR636G2975, TAR376G0444, TAR625G0816, TAR381G0922

MapMan bin: Cell cycle organisation > cell cycle control > cyclin-dependent regulation > cyclin-dependent protein kinase inhibitor activities > inhibitor (KRP/ICK)
Identifier: 13.1.1.3.1
Parent bin: Cell cycle organisation > cell cycle control > cyclin-dependent regulation > cyclin-dependent protein kinase inhibitor activities
